Nitrate reduction (assimilation) in Streptomyces lincolnensis

Class: Nitrogen metabolism. Proteins placed by automatic annotation (unreviewed entries).

Member: assimilatory sulfite reductase (ferredoxin) (EC 1.8.7.1). Genes: SLINC_2869 (A0A1B1M9D7)
  hydrogen sulfide + 6 oxidized [2Fe-2S]-[ferredoxin] + 3 H2O = sulfite + 6 reduced [2Fe-2S]-[ferredoxin] + 7 H(+) [RHEA:23132]
